Organism: Fischerella thermalis JSC-11. Proteins placed by automatic annotation (unreviewed entries).

Member: magnesium chelatase (EC 6.6.1.1). Genes: FJSC11DRAFT_1725 (G6FSH8), FJSC11DRAFT_2931 (G6FVN4)
  protoporphyrin IX + Mg(2+) + ATP + H2O = Mg-protoporphyrin IX + ADP + phosphate + 3 H(+) [RHEA:13961]
Other members. Genes: FJSC11DRAFT_3613 (G6FXL4)

Pathway: chlorophyll biosynthesis (porphyrin-containing compound metabolism) in Fischerella thermalis JSC-11.
